# Quorum sensing - Pseudofrankia inefficax
KEGG pathway fri02024
Organism: Pseudofrankia inefficax (Prokaryotes > Bacteria > Actinomycetota > Pseudofrankia)
Derived from the reference map by orthology, which does not show that the pathway is active here.
Class: Cellular Processes > Cellular community - prokaryotes

Genes
  FraEuI1c_4974: anthranilate synthase component I [K01657; EC 4.1.3.27]
  FraEuI1c_1821: phospho-2-dehydro-3-deoxyheptonate aldolase [K01626; EC 2.5.1.54]
  FraEuI1c_6702: two component transcriptional regulator, winged helix family [K07667]
  FraEuI1c_5076: glutamate decarboxylase [K01580; EC 4.1.1.15]
  FraEuI1c_7145: hypothetical protein [K07344]
  FraEuI1c_5949: extracellular solute-binding protein family 1 [K02055]
  FraEuI1c_5947: binding-protein-dependent transport systems inner membrane component [K02053]
  FraEuI1c_5948: binding-protein-dependent transport systems inner membrane component [K02054]
  FraEuI1c_5946: ABC transporter related protein [K02052]
  FraEuI1c_0447: hypothetical protein [K01999]
  FraEuI1c_2576: branched chain amino acid ABC transporter [K01999]
  FraEuI1c_4922: Extracellular ligand-binding receptor [K01999]
  FraEuI1c_3125: hypothetical protein [K01999]
  FraEuI1c_6772: Extracellular ligand-binding receptor [K01999]
  FraEuI1c_6173: putative ABC transporter substrate-binding protein [K01999]
  FraEuI1c_2766: Extracellular ligand-binding receptor [K01999]
  FraEuI1c_2860: hypothetical protein [K01999]
  FraEuI1c_0143: hypothetical protein [K01999]
  FraEuI1c_3248: Extracellular ligand-binding receptor [K01999]
  FraEuI1c_1506: ABC-type branched-chain amino acid transport systems periplasmic component-like protein [K01999]
  FraEuI1c_3518: ABC-type branched-chain amino acid transport systems periplasmic component-like protein [K01999]
  FraEuI1c_4332: hypothetical protein [K01999]
  FraEuI1c_4391: Extracellular ligand-binding receptor [K01999]
  FraEuI1c_4138: branched chain amino acid ABC transporter [K01999]
  FraEuI1c_4172: Extracellular ligand-binding receptor [K01999]
  FraEuI1c_4293: hypothetical protein [K01999]
  FraEuI1c_4315: hypothetical protein [K01999]
  FraEuI1c_4216: hypothetical protein [K01999]
  FraEuI1c_1539: Extracellular ligand-binding receptor [K01999]
  FraEuI1c_2794: hypothetical protein [K01999]
  FraEuI1c_2554: Extracellular ligand-binding receptor [K01999]
  FraEuI1c_2665: branched chain amino acid ABC transporter [K01999]
  FraEuI1c_4482: Extracellular ligand-binding receptor [K01999]
  FraEuI1c_2510: hypothetical protein [K01999]
  FraEuI1c_3979: hypothetical protein [K01999]
  FraEuI1c_5865: putative Leu/Ile/Val/Thr-binding protein precursor; putative signal peptide [K01999]
  FraEuI1c_5267: putative branched-chain amino acid ABC transporter, amino acid-binding protein [K01999]
  FraEuI1c_5293: hypothetical protein [K01999]
  FraEuI1c_5508: Extracellular ligand-binding receptor [K01999]
  FraEuI1c_5624: hypothetical protein [K01999]
  FraEuI1c_5625: hypothetical protein [K01999]
  FraEuI1c_4924: Extracellular ligand-binding receptor [K01999]
  FraEuI1c_5359: Extracellular ligand-binding receptor [K01999]
  FraEuI1c_5388: hypothetical protein [K01999]
  FraEuI1c_5389: branched chain amino acid ABC transporter solute-binding protein [K01999]
  FraEuI1c_6401: hypothetical protein [K01999]
  FraEuI1c_6688: Extracellular ligand-binding receptor [K01999]
  FraEuI1c_4456: hypothetical protein [K01999]
  FraEuI1c_3708: hypothetical protein [K01999]
  FraEuI1c_3393: hypothetical protein [K01999]
  FraEuI1c_5786: hypothetical protein [K01999]
  FraEuI1c_3884: Extracellular ligand-binding receptor [K01999]
  FraEuI1c_5595: Extracellular ligand-binding receptor [K01999]
  FraEuI1c_5862: inner-membrane translocator [K01997]
  FraEuI1c_4920: inner-membrane translocator [K01997]
  FraEuI1c_6771: inner-membrane translocator [K01997]
  FraEuI1c_1896: inner-membrane translocator [K01997]
  FraEuI1c_3251: inner-membrane translocator [K01997]
  FraEuI1c_1762: inner-membrane translocator [K01997]
  FraEuI1c_5556: inner-membrane translocator [K01997]
  FraEuI1c_3252: inner-membrane translocator [K01998]
  FraEuI1c_6770: inner-membrane translocator [K01998]
  FraEuI1c_4918: ABC transporter related protein [K01995]
  FraEuI1c_5259: ABC transporter related protein [K01995]
  FraEuI1c_5863: ABC transporter related protein [K01995]
  FraEuI1c_6769: ABC transporter related protein [K01995]
  FraEuI1c_1897: ABC transporter related protein [K01995]
  FraEuI1c_3249: ABC transporter related protein [K01995]
  FraEuI1c_1763: ABC transporter related protein [K01995]
  FraEuI1c_5555: ABC transporter related protein [K01995]
  FraEuI1c_1764: ABC transporter related protein [K01996]
  FraEuI1c_1898: ABC transporter related protein [K01996]
  FraEuI1c_3123: ABC transporter related protein [K01996]
  FraEuI1c_3250: ABC transporter related protein [K01996]
  FraEuI1c_3591: ABC transporter related protein [K01996]
  FraEuI1c_4140: ABC transporter related protein [K01996]
  FraEuI1c_5864: ABC transporter related protein [K01996]
  FraEuI1c_5421: ABC transporter related protein [K01996]
  FraEuI1c_6768: ABC transporter related protein [K01996]
  FraEuI1c_1813: AMP-dependent synthetase and ligase [K01897; EC 6.2.1.3]
  FraEuI1c_5358: AMP-dependent synthetase and ligase [K01897; EC 6.2.1.3]
  FraEuI1c_2835: AMP-dependent synthetase and ligase [K01897; EC 6.2.1.3]
  FraEuI1c_5064: AMP-dependent synthetase and ligase [K01897; EC 6.2.1.3]
  FraEuI1c_5407: AMP-dependent synthetase and ligase [K01897; EC 6.2.1.3]
  FraEuI1c_6761: AMP-dependent synthetase and ligase [K01897; EC 6.2.1.3]
  FraEuI1c_0337: transcriptional regulator, Crp/Fnr family [K10914]
  FraEuI1c_2114: transcriptional regulator, Crp/Fnr family [K10914]
  FraEuI1c_2277: transcriptional regulator, Crp/Fnr family [K10914]
  FraEuI1c_1026: transcriptional regulator, Crp/Fnr family [K10914]
  FraEuI1c_5202: transcriptional regulator, Crp/Fnr family [K10914]
  FraEuI1c_4610: beta-mannanase-like protein [K01218; EC 3.2.1.78]
  FraEuI1c_2018: extracellular solute-binding protein family 5 [K02035]
  FraEuI1c_3094: extracellular solute-binding protein family 5 [K02035]
  FraEuI1c_3106: extracellular solute-binding protein family 5 [K02035]
  FraEuI1c_4875: extracellular solute-binding protein family 5 [K02035]
  FraEuI1c_1513: extracellular solute-binding protein family 5 [K02035]
  FraEuI1c_1327: extracellular solute-binding protein family 5 [K02035]
  FraEuI1c_3621: extracellular solute-binding protein family 5 [K02035]
  FraEuI1c_4870: extracellular solute-binding protein family 5 [K02035]
  FraEuI1c_2019: binding-protein-dependent transport systems inner membrane component [K02033]
  FraEuI1c_3095: binding-protein-dependent transport systems inner membrane component [K02033]
  FraEuI1c_3107: binding-protein-dependent transport systems inner membrane component [K02033]
  FraEuI1c_4874: binding-protein-dependent transport systems inner membrane component [K02033]
  FraEuI1c_1514: binding-protein-dependent transport systems inner membrane component [K02033]
  FraEuI1c_1328: binding-protein-dependent transport systems inner membrane component [K02033]
  FraEuI1c_3622: binding-protein-dependent transport systems inner membrane component [K02033]
  FraEuI1c_2020: binding-protein-dependent transport systems inner membrane component [K02034]
  FraEuI1c_3096: binding-protein-dependent transport systems inner membrane component [K02034]
  FraEuI1c_3108: binding-protein-dependent transport systems inner membrane component [K02034]
  FraEuI1c_1515: binding-protein-dependent transport systems inner membrane component [K02034]
  FraEuI1c_1329: binding-protein-dependent transport systems inner membrane component [K02034]
  FraEuI1c_3623: binding-protein-dependent transport systems inner membrane component [K02034]
  FraEuI1c_4876: binding-protein-dependent transport systems inner membrane component [K02034]
  FraEuI1c_1330: oligopeptide/dipeptide ABC transporter, ATPase subunit [K02031]
  FraEuI1c_2021: ABC transporter related protein [K02031]
  FraEuI1c_3109: ABC transporter related protein [K02031]
  FraEuI1c_3097: oligopeptide/dipeptide ABC transporter, ATPase subunit [K02031]
  FraEuI1c_4873: oligopeptide/dipeptide ABC transporter, ATPase subunit [K02031]
  FraEuI1c_3624: oligopeptide/dipeptide ABC transporter, ATPase subunit [K02031]
  FraEuI1c_1516: ABC transporter related protein [K02031]
  FraEuI1c_1517: ABC transporter related protein [K02032]
  FraEuI1c_4872: oligopeptide/dipeptide ABC transporter, ATPase subunit [K02032]
  FraEuI1c_7204: membrane protein insertase, YidC/Oxa1 family [K03217]
  FraEuI1c_6241: preprotein translocase, SecE subunit [K03073]
  FraEuI1c_4871: preprotein translocase, SecG subunit [K03075]
  FraEuI1c_6207: preprotein translocase, SecY subunit [K03076]
  FraEuI1c_2331: preprotein translocase, YajC subunit [K03210]
  FraEuI1c_6042: preprotein translocase, SecA subunit [K03070; EC 7.4.2.8]
  FraEuI1c_1065: signal recognition particle-docking protein FtsY [K03110]
  FraEuI1c_1066: signal recognition particle protein [K03106; EC 3.6.5.4]
  FraEuI1c_3034: phospholipase C, phosphocholine-specific [K01114; EC 3.1.4.3]
  FraEuI1c_0578: phosphoesterase [K01114; EC 3.1.4.3]
  FraEuI1c_3493: Phospholipase C [K01114; EC 3.1.4.3]
  FraEuI1c_6946: Lantibiotic dehydratase domain protein [K20483; EC 3.13.2.4]
  FraEuI1c_0880: Lantibiotic dehydratase domain protein [K20483; EC 3.13.2.4]
  FraEuI1c_6945: Lanthionine synthetase C family protein [K20484; EC 3.13.2.4]
  FraEuI1c_0879: Lanthionine synthetase C family protein [K20484; EC 3.13.2.4]
  FraEuI1c_1888: peptidase S8 and S53 subtilisin kexin sedolisin [K20486; EC 3.4.21.-]
